# Drug metabolism - cytochrome P450 - Osmia lignaria (orchard mason bee)
KEGG pathway olg00982
Organism: Osmia lignaria (orchard mason bee) (Eukaryotes > Animals > Insects > Hymenoptera)
Genes are placed on KEGG's reference pathway by orthology. The organism may not use every step.
Class: Metabolism > Xenobiotics biodegradation and metabolism

Reactions
- Morphine (BAN) => Morphine-3-glucuronide. Morphine + UDP-glucuronate <=> Morphine-3-glucuronide + UDP (R08262, EC 2.4.1.17). Catalysed by glucuronosyltransferase: 117600656, 117601590, 117602195, 117602196, 117610467, 117603759, 117611643.
- Morphine (BAN) => Morphine-6-glucuronide. Morphine + UDP-glucuronate <=> Morphine-6-glucuronide + UDP (R08263, EC 2.4.1.17). Catalysed by glucuronosyltransferase: 117600656, 117601590, 117602195, 117602196, 117610467, 117603759, 117611643.
- Codeine (USP) => Codeine-6-glucuronide. UDP-glucuronate + Codeine <=> UDP + Codeine-6-glucuronide (R08261, EC 2.4.1.17). Catalysed by glucuronosyltransferase: 117600656, 117601590, 117602195, 117602196, 117610467, 117603759, 117611643.
- Aldophosphamide => 4-Glutathionyl cyclophosphamide. Aldophosphamide + Glutathione <=> 4-Glutathionyl cyclophosphamide + H2O (R08280, EC 2.5.1.18). Catalysed by glutathione S-transferase: 117600062, 117600350, 117600671, 117603697, 117603698, 117603699, 117600379; prostaglandin-H2 D-isomerase / glutathione transferase: 117601367, 117601412, 117601413.
- Aldophosphamide => Alcophosphamide. Aldophosphamide + NADH + H+ <=> Alcophosphamide + NAD+ (R08281, EC 1.1.1.1). Catalysed by S-(hydroxymethyl)glutathione dehydrogenase / alcohol dehydrogenase: 117601630.
- Aldophosphamide => Carboxyphosphamide. Aldophosphamide + NAD+ + H2O <=> Carboxyphosphamide + NADH + H+ (R08282, EC 1.2.1.5). Catalysed by aldehyde dehydrogenase (NAD(P)+): 117601100.
- Aldophosphamide => Carboxyphosphamide. Aldophosphamide + NADP+ + H2O <=> Carboxyphosphamide + NADPH + H+ (R08283, EC 1.2.1.5). Catalysed by aldehyde dehydrogenase (NAD(P)+): 117601100.
- 2-Phenyl-1,3-propanediol monocarbamate => 3-Carbamoyl-2-phenylpropionaldehyde. 2-Phenyl-1,3-propanediol monocarbamate + NAD+ <=> 3-Carbamoyl-2-phenylpropionaldehyde + NADH + H+ (R08306, EC 1.1.1.1). Catalysed by S-(hydroxymethyl)glutathione dehydrogenase / alcohol dehydrogenase: 117601630.
- 3-Carbamoyl-2-phenylpropionaldehyde => 3-Carbamoyl-2-phenylpropionic acid. 3-Carbamoyl-2-phenylpropionaldehyde + NAD+ + H2O <=> 3-Carbamoyl-2-phenylpropionic acid + NADH + H+ (R08307, EC 1.2.1.5). Catalysed by aldehyde dehydrogenase (NAD(P)+): 117601100.
- 4-Hydroxy-5-phenyltetrahydro-1,3-oxazin-2-one => 5-Phenyl-1,3-oxazinane-2,4-dione. 4-Hydroxy-5-phenyltetrahydro-1,3-oxazin-2-one + NAD+ <=> 5-Phenyl-1,3-oxazinane-2,4-dione + NADH + H+ (R08310, EC 1.1.1.1). Catalysed by S-(hydroxymethyl)glutathione dehydrogenase / alcohol dehydrogenase: 117601630.
- Didemethylcitalopram => Citalopram aldehyde. Didemethylcitalopram + H2O + Oxygen <=> Citalopram aldehyde + Ammonia + Hydrogen peroxide (R08348, EC 1.4.3.4). Catalysed by monoamine oxidase: 117610642.
- Demethylcitalopram => Citalopram aldehyde. Demethylcitalopram + Oxygen + H2O <=> Citalopram aldehyde + Methylamine + Hydrogen peroxide (R08347, EC 1.4.3.4). Catalysed by monoamine oxidase: 117610642.
- Citalopram (USP/INN) => Citalopram aldehyde. Citalopram + Oxygen + H2O <=> Citalopram aldehyde + Dimethylamine + Hydrogen peroxide (R08346, EC 1.4.3.4). Catalysed by monoamine oxidase: 117610642.
